# Protein homeostasis > autophagy > phagophore expansion > membrane shuttling

Organism: Oryza sativa ssp. indica
Source: MapMan bin assignment (PLAZA 5.0)

Protein homeostasis > autophagy > phagophore expansion > membrane shuttling > ATG9-2-18 membrane-recruiting complex (9):
- OsR498G0100226500.01
- OsR498G0102119600.01
- OsR498G0102648800.01
- OsR498G0305574600.01
- OsR498G0509823500.01
- OsR498G0510809900.01
- OsR498G0612065500.01
- OsR498G0714930900.01
- OsR498G1018226200.01

Protein homeostasis > autophagy > phagophore expansion > membrane shuttling > ATG9-transport factor (ATG27) (1):
OsR498G0305753500.01

Identifier: 19.3.3.5
Parent bin: Protein homeostasis > autophagy > phagophore expansion
Child terms with annotated genes: Protein homeostasis > autophagy > phagophore expansion > membrane shuttling > ATG9-2-18 membrane-recruiting complex (9); Protein homeostasis > autophagy > phagophore expansion > membrane shuttling > ATG9-transport factor (ATG27) (1)
